Organism: Mycolicibacterium aromaticivorans JS19b1 = JCM 16368. Proteins placed by automatic annotation (unreviewed entries).

Sub-pathway: S-adenosyl-L-methionine from L-methionine
Step 1 of 1: methionine adenosyltransferase (EC 2.5.1.6). Genes: metK (Y900_001135, A0A064CA99)
  L-methionine + ATP + H2O = S-adenosyl-L-methionine + phosphate + diphosphate [RHEA:21080]

Pathway: S-adenosyl-L-methionine biosynthesis (amino-acid biosynthesis) in Mycolicibacterium aromaticivorans JS19b1 = JCM 16368.
